Fatty acid beta-oxidation in Alteromonas marina

Class: Lipid metabolism. Proteins placed by automatic annotation (unreviewed entries).

Member: long-chain-acyl-CoA dehydrogenase (EC 1.3.8.8); medium-chain acyl-CoA dehydrogenase (EC 1.3.8.7). Genes: RJ41_06190 (A0A0B3YHR0), fadE (RJ41_11495, A0A0B3Z3A5)
  a long-chain 2,3-saturated fatty acyl-CoA + oxidized [electron-transfer flavoprotein] + H(+) = a long-chain (2E)-enoyl-CoA + reduced [electron-transfer flavoprotein] [RHEA:17721]
  a medium-chain 2,3-saturated fatty acyl-CoA + oxidized [electron-transfer flavoprotein] + H(+) = a medium-chain (2E)-enoyl-CoA + reduced [electron-transfer flavoprotein] [RHEA:14477]
Member: acetyl-CoA C-acyltransferase (EC 2.3.1.16). Genes: fadA (RJ41_14445, A0A0B3Y1C4), fadI (RJ41_02760, A0A0B3Y3M0)
  an acyl-CoA + acetyl-CoA = a 3-oxoacyl-CoA + CoA [RHEA:21564]
Member: 3-hydroxyacyl-CoA dehydrogenase (EC 1.1.1.35). Genes: RJ41_17345 (A0A0B3XYK8), RJ41_18515 (A0A0B3XZF0), fadB (RJ41_14440, A0A0B3Y823), fadJ (RJ41_02765, A0A0B3YPQ1)
  a (3S)-3-hydroxyacyl-CoA + NAD(+) = a 3-oxoacyl-CoA + NADH + H(+) [RHEA:22432]
Other members. Genes: RJ41_15390 (A0A0B3YW61)
